Organism: Desulfitobacterium chlororespirans DSM 11544. Proteins placed by automatic annotation (unreviewed entries).

Sub-pathway: FMN from riboflavin (ATP route)
Step 1 of 1: riboflavin kinase (EC 2.7.1.26); FAD synthase (EC 2.7.7.2). Genes: SAMN02745215_02180 (A0A1M7TLW4)
  riboflavin + ATP = FMN + ADP + H(+) [RHEA:14357]
  FMN + ATP + H(+) = FAD + diphosphate [RHEA:17237]

Pathway: FMN biosynthesis (cofactor biosynthesis) in Desulfitobacterium chlororespirans DSM 11544.
